Dickeya lacustris LMG30899
==========================

Carbohydrate-active enzymes of this genome, by CAZy family (locus or protein name [GenBank protein]).
Taxonomy ID: 2259638
Lineage: cellular organisms; Bacteria; Pseudomonadati; Pseudomonadota; Gammaproteobacteria; Enterobacterales; Pectobacteriaceae; Dickeya
Glycoside Hydrolases (GH) in 36 proteins; GlycosylTransferases (GT) in 34 proteins; Polysaccharide Lyases (PL) in 17 proteins; Carbohydrate Esterases (CE) in 5 proteins; Carbohydrate-Binding Modules (CBM) in 9 proteins

GH1
  O1Q98_09415 [WFN57378.1]
  O1Q98_11825 [WFN54375.1]
  O1Q98_15190 [WFN54979.1]
  O1Q98_03950 (AscB) [WFN56459.1]
GH2
  O1Q98_18880 [WFN55612.1]
GH3
  O1Q98_00140 (BglX) [WFN55787.1]
  O1Q98_19630 [WFN55743.1]
  O1Q98_04255 (NagZ) [WFN56512.1]
GH5
  O1Q98_04920 (fragment) [WFN56625.1]
GH5+CBM5
  O1Q98_04925 (fragment) [WFN56626.1]
GH8
  O1Q98_11185 [WFN54261.1]
GH19
  O1Q98_13380 [WFN54654.1]
GH23
  O1Q98_06630 (MltF) [WFN56918.1]
  O1Q98_14260 (SltY) [WFN54807.1]
GH23+CBM50+CBM50
  O1Q98_07000 (MltD) [WFN56979.1]
GH24
  O1Q98_18335 [WFN55520.1]
GH28
  O1Q98_15630 [WFN55058.1]
  O1Q98_12795 [WFN54548.1]
GH32
  O1Q98_09600 [WFN57413.1]
GH33
  O1Q98_14805 [WFN54907.1]
GH36
  O1Q98_04650 [WFN56583.1]
  O1Q98_19210 [WFN55669.1]
GH42
  O1Q98_06390 [WFN56875.1]
GH43+CBM91
  O1Q98_19450 [WFN55713.1]
GH53
  O1Q98_06385 [WFN56874.1]
GH73
  O1Q98_04770 (FlgJ) [WFN56603.1]
GH77
  O1Q98_13185 (MalQ) [WFN54616.1]
GH102
  O1Q98_16655 (MltA) [WFN57681.1]
GH103
  O1Q98_07910 (MltB) [WFN57128.1]
GH104
  O1Q98_04940 [WFN57539.1]
  O1Q98_01305 [WFN55997.1]
GH105
  O1Q98_14885 [WFN54922.1]
  O1Q98_15615 [WFN55055.1]
GH186
  O1Q98_04415 [WFN57530.1]
GHnc
  O1Q98_04305 (MltG) [WFN56522.1]
GT1
  O1Q98_03690 (fragment) [WFN56415.1]
  O1Q98_04955 [WFN56630.1]
GT2
  O1Q98_09450 (fragment) [WFN57385.1]
  O1Q98_19590 [WFN55735.1]
  O1Q98_10640 [WFN54162.1]
  O1Q98_08105 [WFN57164.1]
  O1Q98_11745 (ArnC) [WFN54359.1]
  O1Q98_09445 (fragment) [WFN57384.1]
  O1Q98_11205 (BcsA) [WFN54265.1]
  O1Q98_04410 (MdoH) [WFN56541.1]
GT4
  O1Q98_10625 [WFN54160.1]
  O1Q98_10630 [WFN54161.1]
  O1Q98_08145 (fragment) [WFN57591.1]
GT5
  O1Q98_13150 (GlgA) [WFN54609.1]
GT9
  O1Q98_10595 [WFN54154.1]
  O1Q98_10585 (RfaF) [WFN54152.1]
  O1Q98_10610 [WFN54157.1]
  O1Q98_10590 (RfaC) [WFN54153.1]
  O1Q98_10620 (RfaQ) [WFN54159.1]
GT19
  O1Q98_16820 (LpxB) [WFN55256.1]
GT26
  O1Q98_12860 (RffM) [WFN54561.1]
GT28
  O1Q98_14645 (MurG) [WFN54879.1]
GT30
  O1Q98_10635 (WaaA) [WFN57620.1]
GT35
  O1Q98_13180 (MalP) [WFN54615.1]
  O1Q98_13155 (GlgP) [WFN54610.1]
GT41
  O1Q98_18615 [WFN55568.1]
GT51
  O1Q98_06865 (MrcB) [WFN56955.1]
  O1Q98_09745 (MtgA) [WFN57439.1]
  O1Q98_13265 (MrcA) [WFN54632.1]
GT56
  O1Q98_12850 [WFN54559.1]
GT83
  O1Q98_11760 (ArnT) [WFN54362.1]
GT119
  O1Q98_14640 (FtsW) [WFN54878.1]
  O1Q98_17720 (MrdB) [WFN55417.1]
GT120
  O1Q98_12855 (WzyE) [WFN54560.1]
PL1
  O1Q98_13345 [WFN54647.1]
  O1Q98_13350 [WFN54648.1]
  O1Q98_06590 [WFN56910.1]
  O1Q98_13355 [WFN54649.1]
  O1Q98_06585 [WFN56909.1]
PL2
  O1Q98_02975 [WFN56289.1]
PL3
  O1Q98_06355 [WFN56870.1]
  O1Q98_01050 [WFN55950.1]
PL4
  O1Q98_01900 [WFN56106.1]
  O1Q98_07420 [WFN57038.1]
PL9
  O1Q98_11655 [WFN54341.1]
  O1Q98_04930 [WFN56627.1]
  O1Q98_00950 [WFN55933.1]
PL10
  O1Q98_19455 (PelA) [WFN55714.1]
PL22
  O1Q98_03085 [WFN56308.1]
PL26
  O1Q98_19280 [WFN55681.1]
PL38
  O1Q98_09740 [WFN57438.1]
CE4
  O1Q98_15875 (PuuE) [WFN55094.1]
CE8
  O1Q98_06600 [WFN56912.1]
CE9
  O1Q98_17860 (NagA) [WFN55438.1]
CE11
  O1Q98_14670 (LpxC) [WFN57652.1]
CE12
  O1Q98_06595 [WFN56911.1]
CBM50
  O1Q98_15710 (NlpD) [WFN55069.1]
  O1Q98_02320 (MepM) [WFN56178.1]
CBM50+CBM50
  O1Q98_14095 (AmiB) [WFN54777.1]
CBM63
  O1Q98_01710 [WFN57493.1]
CBM108
  O1Q98_00170 [WFN55792.1]
CBMnc+GH13
  O1Q98_13135 (GlgB) [WFN54607.1]